Polypeptide chain elongation in Nomascus leucogenys

Class: Protein biosynthesis. Proteins placed by automatic annotation (unreviewed entries).

Member: protein-synthesizing GTPase (EC 3.6.5.3). Genes: GFM1 (G1QVZ1)
  GTP + H2O = GDP + phosphate + H(+) [RHEA:19669]
